AGORA2 Corynebacterium kroppenstedtii DNF00591: Folate metabolism
Organism: Corynebacterium kroppenstedtii DNF00591
19 reactions and 12 genes.

1. 4-amino-4-deoxychorismate synthase (ADCS), EC 2.6.1.85
   chorismate + L-glutamine → 4-amino-4-deoxychorismate + L-glutamate  (cytosol)
   Genes: Corynebacterium_kroppenstedtii_DNF00591__.RAST.CDS.1657 or Corynebacterium_kroppenstedtii_DNF00591__.RAST.CDS.1657 or Corynebacterium_kroppenstedtii_DNF00591__.RAST.CDS.973
   MetaNetX MNXR30623

2. 4-aminobenzoate synthase (ADCL), EC 4.1.3.38
   4-amino-4-deoxychorismate → 4-Aminobenzoate + proton + Pyruvate  (cytosol)
   Genes: Corynebacterium_kroppenstedtii_DNF00591__.RAST.CDS.1491
   MetaNetX MNXR467

3. dihydropteroate synthase (DHPS), EC 2.5.1.15
   2-Amino-4-hydroxy-6-hydroxymethyl-7,8-dihydropteridine + 4-Aminobenzoate → Dihydropteroate + Water  (cytosol)
   Genes: Corynebacterium_kroppenstedtii_DNF00591__.RAST.CDS.815
   MetaNetX MNXR1587

4. dihydrofolate synthase (DHFS), EC 6.3.2.12
   ATP + Dihydropteroate + L-glutamate → ADP + 7,8-Dihydrofolate + proton + hydrogenphosphate  (cytosol)
   Genes: Corynebacterium_kroppenstedtii_DNF00591__.RAST.CDS.83 and Corynebacterium_kroppenstedtii_DNF00591__.RAST.CDS.83
   MetaNetX MNXR32670

5. dihydrofolate reductase (DHFOR2), EC 1.5.1.3
   7,8-Dihydrofolate + Nicotinamide adenine dinucleotide phosphate ⇌ Folate + Nicotinamide adenine dinucleotide phosphate - reduced  (cytosol)
   Genes: Corynebacterium_kroppenstedtii_DNF00591__.RAST.CDS.915
   MetaNetX MNXR2269

6. Dihydrofolate Reductase (DHFR), EC 1.5.1.3
   7,8-Dihydrofolate + proton + Nicotinamide adenine dinucleotide phosphate - reduced ⇌ Nicotinamide adenine dinucleotide phosphate + 5,6,7,8-Tetrahydrofolate  (cytosol)
   Genes: Corynebacterium_kroppenstedtii_DNF00591__.RAST.CDS.915
   Rhea 15012; KEGG R00939; MetaNetX MNXR97401

7. TetrahydrofolateL-glutamate gamma-ligase (ADP-forming) (FPGS_tm), EC 6.3.2.17
   ATP + L-glutamate + 5,6,7,8-Tetrahydrofolate → ADP + proton + hydrogenphosphate + Tetrahydrofolyl-[Glu](2)  (cytosol)
   Genes: Corynebacterium_kroppenstedtii_DNF00591__.RAST.CDS.83 and Corynebacterium_kroppenstedtii_DNF00591__.RAST.CDS.83
   MetaNetX MNXR82872

8. Formate-Tetrahydrofolate Ligase (FTHFL), EC 6.3.2.17
   ATP + Formate + 5,6,7,8-Tetrahydrofolate → 10-Formyltetrahydrofolate + ADP + hydrogenphosphate  (cytosol)
   Genes: Corynebacterium_kroppenstedtii_DNF00591__.RAST.CDS.1065
   MetaNetX MNXR2319

9. Folylpolyglutamate Synthetase (10Fthf) (FPGS7), EC 6.3.2.17
   10-Formyltetrahydrofolate + ATP + 4 L-glutamate → 10-formyltetrahydrofolate-[Glu](5) + ADP + 3 Water + proton + hydrogenphosphate  (cytosol)
   Genes: Corynebacterium_kroppenstedtii_DNF00591__.RAST.CDS.83 and Corynebacterium_kroppenstedtii_DNF00591__.RAST.CDS.83
   MetaNetX MNXR81305

10. Methenyltetrahydrofolate Cyclohydrolase (MTHFC), EC 3.5.4.9
   Water + 5,10-Methenyltetrahydrofolate ⇌ 10-Formyltetrahydrofolate + proton  (cytosol)
   Genes: Corynebacterium_kroppenstedtii_DNF00591__.RAST.CDS.1065 or (Corynebacterium_kroppenstedtii_DNF00591__.RAST.CDS.805 and Corynebacterium_kroppenstedtii_DNF00591__.RAST.CDS.805)
   Rhea 23703; KEGG R01655; MetaNetX MNXR101748

11. dihydropteroate synthase (FOLD3), EC 2.5.1.15
   2-Amino-4-hydroxy-6-hydroxymethyl-7,8-dihydropteridine diphosphate + 4-Aminobenzoate → Dihydropteroate + Diphosphate  (cytosol)
   Genes: Corynebacterium_kroppenstedtii_DNF00591__.RAST.CDS.815
   MetaNetX MNXR69004

12. dihydroneopterin aldolase (DHNPA), EC 4.1.2.25
   Dihydroneopterin → 2-Amino-4-hydroxy-6-hydroxymethyl-7,8-dihydropteridine + glycolaldehyde  (cytosol)
   Genes: Corynebacterium_kroppenstedtii_DNF00591__.RAST.CDS.814
   MetaNetX MNXR1567

13. 5-Formethyltetrahydrofolate Cyclo-Ligase (FTHFCL), EC 6.3.3.2
   5-formyltetrahydrofolate(2-) + ATP → ADP + 5,10-Methenyltetrahydrofolate + hydrogenphosphate  (cytosol)
   Genes: Corynebacterium_kroppenstedtii_DNF00591__.RAST.CDS.946
   Rhea 10491; KEGG R02301; MetaNetX MNXR99668

14. Methylenetetrahydrofolate Dehydrogenase (NADP) (MTHFD), EC 1.5.1.5
   5,10-Methylenetetrahydrofolate + Nicotinamide adenine dinucleotide phosphate ⇌ 5,10-Methenyltetrahydrofolate + Nicotinamide adenine dinucleotide phosphate - reduced  (cytosol)
   Genes: Corynebacterium_kroppenstedtii_DNF00591__.RAST.CDS.805 and Corynebacterium_kroppenstedtii_DNF00591__.RAST.CDS.805
   Rhea 22815; KEGG R01220; MetaNetX MNXR101749

15. methylenetetrahydrofolate reductase NADPH2 (METFR), EC 1.5.1.20
   5-Methyltetrahydrofolate + Nicotinamide adenine dinucleotide phosphate ⇌ 2 proton + 5,10-Methylenetetrahydrofolate + Nicotinamide adenine dinucleotide phosphate - reduced  (cytosol)
   Genes: Corynebacterium_kroppenstedtii_DNF00591__.RAST.CDS.1188
   MetaNetX MNXR3645

16. GTP 7, 8-8, 9-Dihydrolase (r0120), EC 3.5.4.16
   GTP + Water → Formamidopyrimidine nucleoside triphosphate  (cytosol)
   Genes: Corynebacterium_kroppenstedtii_DNF00591__.RAST.CDS.816
   MetaNetX MNXR2834

17. Formamidopyrimidine Nucleoside Triphosphate 7, 8-8, 9-Dihydrolase (r0775), EC 3.5.4.16
   Formamidopyrimidine nucleoside triphosphate + Water → 2,5-Diaminopyrimidine nucleoside triphosphate + Formate + proton  (cytosol)
   Genes: Corynebacterium_kroppenstedtii_DNF00591__.RAST.CDS.816
   MetaNetX MNXR85297

18. GTP 7, 8-8, 9-Dihydrolase (r0777), EC 3.5.4.16
   2,5-Diaminopyrimidine nucleoside triphosphate → 2,5-Diamino-6-(5-triphosphoryl-3,4-trihydroxy-2-oxopentyl)- amino-4-oxopyrimidine  (cytosol)
   Genes: Corynebacterium_kroppenstedtii_DNF00591__.RAST.CDS.816
   MetaNetX MNXR74388

19. 2-Amino-4-Hydroxy-6- (Erythro-1, 2, 3-Trihydroxypropyl) Dihydropteridine Triphosphate 7, 8-8, 9-Dihydrolase (r0708), EC 3.5.4.16
   7,8-dihydroneopterin 3-triphosphate(4-) + Water → 2,5-Diamino-6-(5-triphosphoryl-3,4-trihydroxy-2-oxopentyl)- amino-4-oxopyrimidine  (cytosol)
   Genes: Corynebacterium_kroppenstedtii_DNF00591__.RAST.CDS.816
   MetaNetX MNXR74304